Entner-Doudoroff pathway in Candidatus Phycosocius bacilliformis

Class: Carbohydrate metabolism. Proteins placed by automatic annotation (unreviewed entries).

Member: phosphogluconate dehydratase (EC 4.2.1.12). Genes: edd (PbB2_02703, A0A2P2EDA1)
  6-phospho-D-gluconate = 2-dehydro-3-deoxy-6-phospho-D-gluconate + H2O [RHEA:17277]
